EMBL GEMs Alicyclobacillus kakegawensis NBRC 103104: Aromatic Compound degradation
Organism: Alicyclobacillus kakegawensis NBRC 103104
8 reactions and 4 genes.
The model file names no subsystems; reactions are grouped by the subsystem or pathway that their identifiers have in BiGG, VMH, KEGG or MetaCyc, so a group may be only a fragment of its pathway.

1. Benzyl alcohol dehydrogenase (BZALDH), EC 1.1.1.90
   NAD+ + Benzyl alcohol <-> H+ + NADH + Benzaldehyde  (cytosol)
   Genes: WP_067934038.1 or WP_083521036.1

2. Benzaldehyde dehydrogenase (BZDH), EC 1.2.1.29
   H2O + NAD+ + Benzaldehyde -> 2 H+ + NADH + Benzoate  (cytosol)
   Genes: WP_067937098.1

3. Benzylsuccinyl-CoA dehydrogenase (BZSCD)
   FADH2 + E-Phenylitaconyl-CoA -> FAD + Benzylsuccinyl-CoA  (cytosol)

4. Benzylsuccinate CoA-transferase (BZSCT), EC 2.8.3.15
   Succinyl-CoA + Benzylsuccinate <-> Succinate + Benzylsuccinyl-CoA  (cytosol)
   Genes: WP_067935106.1

5. Benzylsuccinate synthase (BZSS), EC 4.1.99.11
   Fumarate + Toluene <-> Benzylsuccinate  (cytosol)

6. Phenylitaconyl-CoA hydratase (PICH), EC 4.2.1.-
   H2O + E-Phenylitaconyl-CoA <-> (Hydroxymethylphenyl)succinyl-CoA  (cytosol)

7. 2-[hydroxy(phenyl)methyl]-succinyl-CoA dehydrogenase (HMPSCD)
   NAD+ + (Hydroxymethylphenyl)succinyl-CoA <-> H+ + NADH + O-Succinylbenzoyl-CoA  (cytosol)

8. VNDH 2 (VNDH_2), EC 1.2.1.64
   H2O + NAD+ + 4-Hydroxybenzaldehyde -> 4-Hydroxybenzoate + 2 H+ + NADH  (cytosol)
   Genes: WP_067937098.1